Putrescine degradation in Atrichornis clamosus

Class: Amine and polyamine degradation. Proteins placed by automatic annotation (unreviewed entries).

Sub-pathway: N-acetylputrescine from putrescine
Step 1 of 1: diamine N-acetyltransferase (EC 2.3.1.57). Genes: Sat1 (ATRCLA_R01801, A0A852P8B4)
  an alkane-alpha,omega-diamine + acetyl-CoA = an N-acetylalkane-alpha,omega-diamine + CoA + H(+) [RHEA:11116]
  spermine + acetyl-CoA = N(1)-acetylspermine + CoA + H(+) [RHEA:33099]
  spermidine + acetyl-CoA = N(1)-acetylspermidine + CoA + H(+) [RHEA:28150]
